MapMan bin: Cell wall organisation > pectin > rhamnogalacturonan I > modification and degradation > alpha-L-arabinofuranosidase activities > bifunctional alpha-L-arabinofuranosidase and beta-D-xylosidase (ASD)
Species: Sequoiadendron giganteum
Database: MapMan bin assignment (PLAZA 5.0)
Identifier: 21.3.2.2.4.1
Parent bin: Cell wall organisation > pectin > rhamnogalacturonan I > modification and degradation > alpha-L-arabinofuranosidase activities

Genes assigned to this bin (5):
SEGI_01275, SEGI_20220, SEGI_25212, SEGI_32938, SEGI_33491
